AGORA2 Paenibacillus ihuae GD6: Unassigned
Organism: Paenibacillus ihuae GD6
5 reactions and 5 genes.
Reactions are grouped by the subsystem they have in other AGORA2 strains.

reaction | equation | compartment | EC | gene rule | PMID
Propanoate:CoA ligase (AMP-forming) irreversible | ATP + H+ + Propionate → Propinol adenylate + Diphosphate | cytoplasm | - | AQR02_RS08565 | -
Propinol Adenylate:Coa Ligase (AMP-Forming) Ec:6.2.1.17 Ec:6.2.1.1 | Propinol adenylate + CoA ⇌ AMP + H+ + Propanoyl-CoA | cytoplasm | 6.2.1.17 | AQR02_RS08565 | -
ATP:(R)-Glycerate 3-Phosphotransferase Ec:2.7.1.31 | ATP + D-glycerate → 3-Phospho-D-glycerate + ADP + H+ | cytoplasm | 2.7.1.31 | AQR02_RS27055 or AQR02_RS20330 or AQR02_RS02105 | -
Isocitrate:NADP+ Oxidoreductase (Decarboxylating) Ec:1.1.1.42 | Isocitrate + NADP+ ⇌ oxalatosuccinate(3-) + H+ + NADPH | cytoplasm | 1.1.1.42 | AQR02_RS06390 | -
Oxalosuccinate:NADP+ Oxidoreductase (Decarboxylating) Ec:1.1.1.42 | oxalatosuccinate(3-) + H+ → 2-Oxoglutarate + CO2 | cytoplasm | 1.1.1.42 | AQR02_RS06390 | -